Tryptophan metabolism in Zhenpiania hominis
Subsystem of 2763644.3 (emmamglass/ProbioticsAndWomensHealth), a genome-scale metabolic model of Zhenpiania hominis. It holds 4 reactions and 8 genes.
The model file names no subsystems; reactions are grouped by the subsystem or pathway that their identifiers have in BiGG, VMH, KEGG or MetaCyc, so a group may be only a fragment of its pathway.
The model names genes by KEGG entries, such as amic:Ami3637_15845. These are probably homologs, not this organism's own genes.

1. Hydorogen-peroxide:hydrogen-peroxide oxidoreductase, EC 1.11.1.21, 1.11.1.6
   2 3-Hydroxyanthranilate + 4 O2 => 2 O2- + Cinnavalininate + 2 H2O2 + 2 H+  (cytosol)
   Genes: amic:Ami3637_15845

2. Indole Acetamide Hydrolase, EC 3.5.1.4
   Indole-3-acetamide + H2O => Indoleacetate + NH3  (cytosol)
   Genes: ruk:A4V00_09260 or lagg:B0E33_10030 or slg:SLGD_02570

3. Acetyl-CoA:aralkylamine N-acetyltransferase, EC 2.3.1.87
   Serotonin + Acetyl-CoA => N-Acetylserotonin + CoA + H+  (cytosol)
   Genes: pprf:DPRO_3122 or daf:Desaf_0496

4. 2-Aminomuconate Aminohydrolase, EC 3.5.99.5
   o-Aminomuconate + H2O => 4-Oxalocrotonate + NH3  (cytosol)
   Genes: sufl:FIL70_14010 or pko:PKOR_08740

Genes: amic:Ami3637_15845, ruk:A4V00_09260, lagg:B0E33_10030, slg:SLGD_02570, pprf:DPRO_3122, daf:Desaf_0496, sufl:FIL70_14010, pko:PKOR_08740